Organism: Rattus norvegicus (translated from human by orthology)

Regulation collected from pathway and interaction resources:
A6J4J4 acts on [this gene product] [SPIKE; PMID 17525332]
E2f4 regulates transcription of [this gene product] [HTRIdb; PMID 17531812]

Target: Hps5
Identifier: F1LS35